# Porphyrin metabolism - Candida albicans
KEGG pathway cal00860
Organism: Candida albicans (Eukaryotes > Fungi > Ascomycetes > Pichiomycetes)
Projected from a reference pathway through KEGG orthologs, so not all of it need apply to this organism.
Class: Metabolism > Metabolism of cofactors and vitamins

Porphyrins are a group of chemical compounds with the backbone ring structure consisting of four linked pyrrole units. Metal complexes of porphyrins, as well as those of corrinoids with the one-carbon shorter ring structure, play important biological roles. They include iron-containing heme, magnesium-containing chlorophyll, nickel-containing coenzyme F430 and cobalt-containing cobamide (such as vitamin B12 coenzyme) as shown in this map.

Heme biosynthesis, animals and fungi, glycine => heme (module M00868, complete in this genome):
1) Glycine => 5-Aminolevulinate. Succinyl-CoA + Glycine <=> 5-Aminolevulinate + CoA + CO2 (R00830, EC 2.3.1.37). Catalysed by 5-aminolevulinate synthase: HEM1 (CAALFM_CR02000CA).
2) 5-Aminolevulinate => Porphobilinogen. 2 5-Aminolevulinate <=> Porphobilinogen + 2 H2O (R00036, EC 4.2.1.24). Catalysed by porphobilinogen synthase: HEM2 (CAALFM_C203300WA).
3) Porphobilinogen => Hydroxymethylbilane. 4 Porphobilinogen + H2O <=> Hydroxymethylbilane + 4 Ammonia (R00084, EC 2.5.1.61). Catalysed by hydroxymethylbilane synthase: HEM3 (CAALFM_C210360CA).
4) Hydroxymethylbilane => Uroporphyrinogen III. Hydroxymethylbilane <=> Uroporphyrinogen III + H2O (R03165, EC 4.2.1.75). Catalysed by uroporphyrinogen-III synthase: HEM4 (CAALFM_C210340WA).
5) Uroporphyrinogen III => Coproporphyrinogen III. Uroporphyrinogen III <=> Coproporphyrinogen III + 4 CO2 (R03197, EC 4.1.1.37). Catalysed by uroporphyrinogen decarboxylase: CaO19.5369 (CAALFM_C210860CA).
6) Coproporphyrinogen III => Protoporphyrinogen IX. Coproporphyrinogen III + Oxygen <=> Protoporphyrinogen IX + 2 CO2 + 2 H2O (R03220, EC 1.3.3.3). Catalysed by coproporphyrinogen III oxidase: HEM13 (CAALFM_C304060CA).
7) Protoporphyrinogen IX => Protoporphyrin. Protoporphyrinogen IX + 3 Oxygen <=> Protoporphyrin + 3 Hydrogen peroxide (R03222, EC 1.3.3.4). Catalysed by protoporphyrinogen/coproporphyrinogen III oxidase: HEM14 (CAALFM_C108880WA).
8) Protoporphyrin => Heme. Protoporphyrin + Fe2+ <=> Heme + 2 H+ (R00310, EC 4.98.1.1). Catalysed by protoporphyrin/coproporphyrin ferrochelatase: HEM15 (CAALFM_C207490WA).

Siroheme biosynthesis, glutamyl-tRNA => siroheme (module M00846, partly present):
1) L-Glutamyl-tRNA(Glu) => (S)-4-Amino-5-oxopentanoate. Reaction R04109. No gene is listed for this step.
2) (S)-4-Amino-5-oxopentanoate => 5-Aminolevulinate. Reaction R02272. No gene is listed for this step.
3) 5-Aminolevulinate => Porphobilinogen. Reaction R00036 (HEM2), as in step 2 of module M00868.
4) Porphobilinogen => Hydroxymethylbilane. Reaction R00084 (HEM3), as in step 3 of module M00868.
5) Hydroxymethylbilane => Uroporphyrinogen III. Reaction R03165 (HEM4), as in step 4 of module M00868.
6) Uroporphyrinogen III => Precorrin 2. 2 S-Adenosyl-L-methionine + Uroporphyrinogen III <=> 2 S-Adenosyl-L-homocysteine + Precorrin 2 (R03194, EC 2.1.1.107). Catalysed by uroporphyrin-III C-methyltransferase: MET1 (CAALFM_C202940WA).
7) Precorrin 2 => Sirohydrochlorin. Precorrin 2 + NAD+ <=> Sirohydrochlorin + NADH + H+ (R03947, EC 1.3.1.76). Catalysed by precorrin-2 dehydrogenase / sirohydrochlorin ferrochelatase: MET8 (CAALFM_C307210WA).
8) Sirohydrochlorin => Siroheme. Siroheme + 2 H+ <=> Fe2+ + Sirohydrochlorin (R02864, EC 4.99.1.4). Catalysed by precorrin-2 dehydrogenase / sirohydrochlorin ferrochelatase: MET8.

Heme biosynthesis, bacteria, glutamyl-tRNA => coproporphyrin III => heme (module M00926, partly present):
1) L-Glutamyl-tRNA(Glu) => (S)-4-Amino-5-oxopentanoate. Reaction R04109. No gene is listed for this step.
2) (S)-4-Amino-5-oxopentanoate => 5-Aminolevulinate. Reaction R02272. No gene is listed for this step.
3) 5-Aminolevulinate => Porphobilinogen. Reaction R00036 (HEM2), as in step 2 of module M00868.
4) Porphobilinogen => Hydroxymethylbilane. Reaction R00084 (HEM3), as in step 3 of module M00868.
5) Hydroxymethylbilane => Uroporphyrinogen III. Reaction R03165 (HEM4), as in step 4 of module M00868.
6) Uroporphyrinogen III => Coproporphyrinogen III. Reaction R03197 (CaO19.5369), as in step 5 of module M00868.
7) Coproporphyrinogen III => Coproporphyrin III. Coproporphyrinogen III + 3 Oxygen <=> Coproporphyrin III + 3 Hydrogen peroxide (R04178, EC 1.3.3.15). Catalysed by protoporphyrinogen/coproporphyrinogen III oxidase: HEM14.
8) Coproporphyrin III => Fe-coproporphyrin III. Fe-coproporphyrin III + 2 H+ <=> Coproporphyrin III + Fe2+ (R11329, EC 4.99.1.9). Catalysed by protoporphyrin/coproporphyrin ferrochelatase: HEM15.
9) Fe-coproporphyrin III => Heme. Reaction R11522. No gene is listed for this step.

Further reactions:
  L-Glutamate => L-Glutamyl-tRNA(Glu). tRNA(Glu) + L-Glutamate + ATP <=> L-Glutamyl-tRNA(Glu) + Diphosphate + AMP (R05578, EC 6.1.1.17). Catalysed by glutamyl-tRNA synthetase: GUS1 (CAALFM_C700620WA), CaO19.2415 (CAALFM_CR03110WA).
  Uroporphyrinogen I => Coproporphyrinogen I. Uroporphyrinogen I <=> Coproporphyrinogen I + 4 CO2 (R04972, EC 4.1.1.37). Catalysed by uroporphyrinogen decarboxylase: CaO19.5369.
  Fe2+ => Fe3+. Oxygen + 4 Fe2+ + 4 H+ <=> 4 Fe3+ + 2 H2O (R00078, EC 1.16.3.1). Catalysed by frataxin: YFH1 (CAALFM_C404340CA).
  Heme => Cytochrome c. Cytochrome c <=> Apocytochrome c + Heme (R02480, EC 4.4.1.17). Catalysed by cytochrome c heme-lyase: CYT2 (CAALFM_C402130WA), CYC3 (CAALFM_C501130WA).
  Heme => Heme O. Heme + H2O + trans,trans-Farnesyl diphosphate <=> Heme O + Diphosphate (R07411, EC 2.5.1.141). Catalysed by heme o synthase: CaO19.3167 (CAALFM_C502040WA).
  Heme O => Heme A. Heme O + H2O + 2 Acceptor <=> Heme A + 2 Reduced acceptor (R07412, EC 1.17.99.9). Catalysed by heme a synthase: COX15 (CAALFM_C600720CA).

Compounds on the reference map, across all species:
L-Glutamate; Heme; Glycine; L-Threonine; Cobamide coenzyme; 5-Aminolevulinate; Bilirubin; Biliverdin; Cytochrome c; Cob(II)alamin; Siroheme; Cob(I)alamin; Porphobilinogen; Aquacob(III)alamin; Hydroxymethylbilane; Uroporphyrinogen III; Protoporphyrinogen IX; Hemoglobin; Chlorophyllide; Protoporphyrin; Precorrin 2; Uroporphyrin III; 4,5-Dioxopentanoate; Cyanocobalamin; Protochlorophyllide; L-Glutamyl-tRNA(Glu); Transferrin[Fe(II)]2; Dimethylbenzimidazole; Transferrin[Fe(III)]2; (R)-1-Aminopropan-2-ol; Coproporphyrinogen III; Aminoimidazole ribotide; Magnesium protoporphyrin; (S)-4-Amino-5-oxopentanoate; D-1-Aminopropan-2-ol O-phosphate; Magnesium protoporphyrin monomethyl ester; N1-(5-Phospho-alpha-D-ribosyl)-5,6-dimethylbenzimidazole; Chlorophyll a; Chlorophyll b; Uroporphyrinogen I; Uroporphyrin I; Coproporphyrinogen I; Coproporphyrin I; Coproporphyrin III; Precorrin 3A; Cobyrinate; Cobinamide; alpha-Ribazole; Coenzyme F430; Sirohydrochlorin; Apoferritin; Apotransferrin; Oxyhemoglobin; Myoglobin; Cytochrome a; Catalase; Peroxidase; (3Z)-Phycocyanobilin; Bilirubin beta-diglucuronide; L-Urobilinogen; I-Urobilinogen; D-Urobilinogen; L-Urobilin; Urobilin; D-Urobilin; Pheophytin a; Bacteriopheophytin; (3Z)-Phycoerythrobilin; (3Z)-Phytochromobilin; Precorrin 6Y; Precorrin 6X; Hydrogenobyrinate; Precorrin 3B; Precorrin 4; Precorrin 8X; Precorrin 5; Hydrogenobyrinate a,c diamide; Cob(II)yrinate a,c diamide; Cob(I)yrinate a,c diamide; Adenosyl cobyrinate a,c diamide; Adenosyl cobyrinate hexaamide; Adenosyl cobinamide; Adenosyl cobinamide phosphate; Adenosine-GDP-cobinamide; Bacteriochlorophyll a; Bacteriochlorophyll b; Cobalt-sirohydrochlorin; Cobalt-precorrin 4; Cobalt-precorrin 6; Cobalt-dihydro-precorrin 6; Cobalt-precorrin 8; 15,16-Dihydrobiliverdin; 13(1)-Hydroxy-magnesium-protoporphyrin IX 13-monomethyl ester; 13(1)-Oxo-magnesium-protoporphyrin IX 13-monomethyl ester; Divinylprotochlorophyllide; Divinyl chlorophyllide a; Divinylchlorophyll a; Zn-Bacteriochlorophyll a; L-Threonine O-3-phosphate; Fe2+; Fe3+; Heme A; Heme O; Cobalt-precorrin 5A; Cobalt-precorrin 5B; Cobalt-precorrin 7; 7(1)-Hydroxychlorophyllide a; Chlorophyllide b; Cobalt-factor III; Pheophorbide a; Red chlorophyll catabolite; Pyropheophorbide a; Primary fluorescent chlorophyll catabolite; 7(1)-Hydroxychlorophyll a; 3-Vinylbacteriochlorophyllide a; 3-Hydroxyethylbacteriochlorophyllide a; 3-Hydroxyethylchlorophyllide a; Bacteriochlorophyllide a; Bacteriochlorophyllide b; 8-Ethyl-12-methyl-3-vinylbacteriochlorophyllide d; Bacteriochlorophyllide d; Bacteriochlorophyllide c; Bacteriochlorophyll d; Bacteriochlorophyll c; Ferritin; 5-Oxo-delta-bilirubin; Geranylgeranyl bacteriochlorophyllide a; Fe-coproporphyrin III; 8,12-Diethyl-3-vinylbacteriochlorophyllide d; 12-Ethyl-8-propyl-3-vinylbacteriochlorophyllide d; 12-Ethyl-8-isobutyl-3-vinylbacteriochlorophyllide d; 8-Ethyl-12-methylbacteriochlorophyllide d; 8,12-Diethylbacteriochlorophyllide d; 12-Ethyl-8-propylbacteriochlorophyllide d; 12-Ethyl-8-isobutylbacteriochlorophyllide d; Geranylgeranyl bacteriochlorophyllide b; Nickel-sirohydrochlorin; Nickel-sirohydrochlorin a,c-diamide; 15,17(3)-Seco-F430-17(3)-acid; Bacteriochlorophyllide e; Biliverdin-IX-delta; Biliverdin-IX-beta; 5-Hydroxybenzimidazole; 12,18-Didecarboxysiroheme; Dihydro-heme d1; Heme d1; 5-Methoxybenzimidazole; 5-Methoxy-6-methylbenzimidazole

Modules complete in this genome:
  Heme biosynthesis, animals and fungi, glycine => heme (M00868)

Related pathways:
  Purine metabolism; Alanine, aspartate and glutamate metabolism; Glycine, serine and threonine metabolism; Riboflavin metabolism

References:
  Woodcock SC et al. Effect of mutations in the transmethylase and dehydrogenase/chelatase domains of sirohaem synthase (CysG) on sirohaem and cobalamin biosynthesis. Biochem J 330:121-9 (1998) PMID:9461500
  Johansson P and Hederstedt L. Organization of genes for tetrapyrrole biosynthesis in gram--positive bacteria. Microbiology 145 ( Pt 3):529-38 (1999) doi:10.1099/13500872-145-3-529
  Maggio-Hall LA and Escalante-Semerena JC. In vitro synthesis of the nucleotide loop of cobalamin by Salmonella typhimurium enzymes. Proc Natl Acad Sci U S A 96:11798-803 (1999) doi:10.1073/pnas.96.21.11798
  Roper JM et al. The enigma of cobalamin (Vitamin B12) biosynthesis in Porphyromonas gingivalis. Identification and characterization of a functional corrin pathway. J Biol Chem 275:40316-23 (2000) doi:10.1074/jbc.M007146200
  Scott AI and Roessner CA. Biosynthesis of cobalamin (vitamin B(12)). Biochem Soc Trans 30:613-20 (2002) doi:10.1042/bst0300613
  Warren MJ et al. The biosynthesis of adenosylcobalamin (vitamin B12). Nat Prod Rep 19:390-412 (2002) doi:10.1039/b108967f
  Roessner CA et al. Isolation and characterization of 14 additional genes specifying the anaerobic biosynthesis of cobalamin (vitamin B12) in Propionibacterium freudenreichii (P. shermanii). Microbiology 148:1845-53 (2002) doi:10.1099/00221287-148-6-1845
  Frankenberg N et al. Functional genomic analysis of the HY2 family of ferredoxin-dependent bilin reductases from oxygenic photosynthetic organisms. Plant Cell 13:965-78 (2001) doi:10.1105/tpc.13.4.965
  Chew AG and Bryant DA. Chlorophyll biosynthesis in bacteria: the origins of structural and functional diversity. Annu Rev Microbiol 61:113-29 (2007) doi:10.1146/annurev.micro.61.080706.093242
  Frigaard NU et al. Chlorobium tepidum: insights into the structure, physiology, and metabolism of a green sulfur bacterium derived from the complete genome sequence. Photosynth Res 78:93-117 (2003) doi:10.1023/B:PRES.0000004310.96189.b4
  Deery E et al. An enzyme-trap approach allows isolation of intermediates in cobalamin biosynthesis. Nat Chem Biol 8:933-40 (2012) doi:10.1038/nchembio.1086
  Moore SJ et al. Elucidation of the anaerobic pathway for the corrin component of cobalamin (vitamin B12). Proc Natl Acad Sci U S A 110:14906-11 (2013) doi:10.1073/pnas.1308098110
